AGORA2 Odoribacter splanchnicus ERR2230125: Pentose and glucuronate interconversions
Organism: Odoribacter splanchnicus ERR2230125
4 reactions and 4 genes.
Reactions are grouped by the subsystem they have in other AGORA2 strains.

- D-ribulose 5-phosphate(2-) ⇌ D-Arabinose 5-phosphate in the cytoplasm. arabinose-5-phosphate isomerase (EC 5.3.1.13), encoded by ERR2230125.contigs.RAST.CDS.1022.
- L-arabinose ⇌ L-Ribulose in the cytoplasm. L-arabinose isomerase (EC 5.3.1.4), encoded by ERR2230125.contigs.RAST.CDS.3002.
- L-Ribulose 5-phosphate ⇌ D-xylulose 5-phosphate(2-) in the cytoplasm. L-ribulose-phosphate 4-epimerase (EC 5.1.3.4), encoded by ERR2230125.contigs.RAST.CDS.3003.
- aldehydo-D-xylose ⇌ D-xylulose in the cytoplasm. xylose isomerase (EC 5.3.1.5), encoded by ERR2230125.contigs.RAST.CDS.3457.

Genes: ERR2230125.contigs.RAST.CDS.1022, ERR2230125.contigs.RAST.CDS.3002, ERR2230125.contigs.RAST.CDS.3003, ERR2230125.contigs.RAST.CDS.3457